Protein neddylation in Strigamia maritima

Class: Protein modification. Proteins placed by automatic annotation (unreviewed entries).

Other members. Genes: SMAR009884 (T1J860), SMAR014415 (T1JKN5)
